Protein modification > glycosylation > N-linked glycosylation > paucimannosidic N-glycan formation > beta-N-acetylhexosaminidase (HEXO)
Anthoceros agrestis, MapMan bin assignment (PLAZA 5.0)

Identifier: 18.1.1.7.1
Parent bin: Protein modification > glycosylation > N-linked glycosylation > paucimannosidic N-glycan formation

Genes assigned to this bin (2):
- AagrBONN_evm.TU.Sc2ySwM_228.3771
- AagrBONN_evm.TU.Sc2ySwM_369.561
